Organism: Rhynchosporium secalis. Proteins placed by automatic annotation (unreviewed entries).

Other members. Genes: RSE6_07202 (A0A1E1MC83)

Pathway: N-glycan degradation (glycan metabolism) in Rhynchosporium secalis.
